A KEGG organism pathway
Organism: Metabacillus hrfriensis (Prokaryotes > Bacteria > Bacilli > Metabacillus)
Genes are placed on KEGG's reference pathway by orthology. The organism may not use every step.
Only part of this genome's gene assignments is listed here.

[Genes]
QLQ22_23270: MraY family glycosyltransferase [K02851; EC 2.7.8.33, 2.7.8.35]

This pathway is O-Antigen repeat unit biosynthesis - Metabacillus hrfriensis.
KEGG pathway mhrf00542
Class: Metabolism > Glycan biosynthesis and metabolism
